FMN biosynthesis in Stakelama pacifica

Class: Cofactor biosynthesis. Proteins placed by automatic annotation (unreviewed entries).

Sub-pathway: FMN from riboflavin (ATP route)
Step 1 of 1: riboflavin kinase (EC 2.7.1.26); FAD synthase (EC 2.7.7.2). Genes: EV664_102113 (A0A4R6FUK6)
  riboflavin + ATP = FMN + ADP + H(+) [RHEA:14357]
  FMN + ATP + H(+) = FAD + diphosphate [RHEA:17237]
